A KEGG organism pathway
Organism: Photobacterium atrarenae (Prokaryotes > Bacteria > other Gammaproteobacteria > Photobacterium)
Projected from a reference pathway through KEGG orthologs, so not all of it need apply to this organism.
Only part of this genome's gene assignments is listed here.

## Reactions
Chloroacetaldehyde => Chloroacetic acid. Chloroacetaldehyde + NAD+ + H2O <=> Chloroacetic acid + NADH + H+ (R05286, EC 1.2.1.3). Catalysed by aldehyde dehydrogenase (NAD+): NNL38_08125.
trans-3-Chloro-2-propene-1-ol => trans-3-Chloroallyl aldehyde. trans-3-Chloro-2-propene-1-ol + NAD+ <=> trans-3-Chloroallyl aldehyde + NADH + H+ (R05233, EC 1.1.1.1). Catalysed by S-(hydroxymethyl)glutathione dehydrogenase / alcohol dehydrogenase: NNL38_12410; acetaldehyde dehydrogenase / alcohol dehydrogenase: adhE (NNL38_04745); alcohol dehydrogenase: yiaY (NNL38_05050).
trans-3-Chloroallyl aldehyde => trans-3-Chloroacrylic acid. trans-3-Chloroallyl aldehyde + H2O <=> trans-3-Chloroacrylic acid + 2 H+ (R05237, EC 1.2.1.3). Catalysed by aldehyde dehydrogenase (NAD+): NNL38_08125.
cis-3-Chloro-2-propene-1-ol => cis-3-Chloroallyl aldehyde. cis-3-Chloro-2-propene-1-ol + NAD+ <=> cis-3-Chloroallyl aldehyde + NADH + H+ (R05234, EC 1.1.1.1). Catalysed by S-(hydroxymethyl)glutathione dehydrogenase / alcohol dehydrogenase: NNL38_12410; acetaldehyde dehydrogenase / alcohol dehydrogenase: adhE; alcohol dehydrogenase: yiaY.
cis-3-Chloroallyl aldehyde => cis-3-Chloroacrylic acid. cis-3-Chloroallyl aldehyde + H2O <=> cis-3-Chloroacrylic acid + 2 H+ (R05238, EC 1.2.1.3). Catalysed by aldehyde dehydrogenase (NAD+): NNL38_08125.

This pathway is Chloroalkane and chloroalkene degradation - Photobacterium atrarenae.
KEGG pathway pate00625
Class: Metabolism > Xenobiotics biodegradation and metabolism
